Primary bile acid biosynthesis in unclassified Prevotellaceae (metagenomic species pangenome msp_0300)
Subsystem of Gut microbiome atlas model msp_0300, a genome-scale metabolic model of unclassified Prevotellaceae (metagenomic species pangenome msp_0300). It holds 4 reactions.
The model file names no subsystems; reactions are grouped by the subsystem or pathway that their identifiers have in BiGG, VMH, KEGG or MetaCyc, so a group may be only a fragment of its pathway.

1. Taurocholate amidohydrolase (rxn02015), EC 3.5.1.24
   H2O + Taurocholate <=> Taurine + Cholate  (cytosol)

2. chenodeoxycholoyltaurine amidohydrolase (rxn02796), EC 3.5.1.24, 3.5.1.74
   H2O + Taurochenodeoxycholate <=> Taurine + Chenodiol  (cytosol)

3. Glycochenodeoxycholate amidohydrolase (rxn02795), EC 3.5.1.24
   H2O + Glycochenodeoxycholate <=> Glycine + Chenodiol  (cytosol)

4. Glycocholate amidohydrolase (rxn04068), EC 3.5.1.24
   H2O + Glycocholate <=> Glycine + Cholate  (cytosol)